MapMan bin: RNA processing > organelle machinery > pre-mRNA splicing > plastidial RNA splicing > group-II intron splicing > CRS2-CAF splicing factor complexes > component CRS2
Species: Eragrostis curvula
Database: MapMan bin assignment (PLAZA 5.0)
Identifier: 16.11.4.1.1.9.1
Parent bin: RNA processing > organelle machinery > pre-mRNA splicing > plastidial RNA splicing > group-II intron splicing > CRS2-CAF splicing factor complexes

Genes assigned to this bin (1):
- EJB05_31743
